Organism: Sula dactylatra. Proteins placed by automatic annotation (unreviewed entries).

Sub-pathway: L-cysteine from L-homocysteine and L-serine
Step 2 of 2: cystathionine gamma-lyase (EC 4.4.1.1); homocysteine desulfhydrase (EC 4.4.1.2). Genes: Cth (SULDAC_R06842, A0A850ZX14)
  L,L-cystathionine + H2O = 2-oxobutanoate + L-cysteine + NH4(+) [RHEA:14005]
  L-homoserine = 2-oxobutanoate + NH4(+) [RHEA:24923]
  L-cysteine + H2O = hydrogen sulfide + pyruvate + NH4(+) + H(+) [RHEA:24931]
  L-homocysteine + H2O = 2-oxobutanoate + hydrogen sulfide + NH4(+) + H(+) [RHEA:14501]
  L-selenocystathionine + H2O = L-selenocysteine + 2-oxobutanoate + NH4(+) [RHEA:31151]

Pathway: L-cysteine biosynthesis (amino-acid biosynthesis) in Sula dactylatra.
